Formaldehyde degradation in Paracoccus tibetensis

Class: One-carbon metabolism. Proteins placed by automatic annotation (unreviewed entries).

Sub-pathway: formate from formaldehyde (glutathione route)
Step 1 of 3: S-(hydroxymethyl)glutathione synthase (EC 4.4.1.22). Genes: gfa (SAMN05660710_01088, A0A1G5EH83)
  S-(hydroxymethyl)glutathione = glutathione + formaldehyde [RHEA:22488]
